One subsystem of AGORA2 Lachnospiraceae nov ERR2221161, a genome-scale metabolic model of Lachnospiraceae nov ERR2221161, version 2.01: 3 reactions and 5 genes.
Reactions are grouped by the subsystem they have in other AGORA2 strains.

reaction | equation | compartment | EC | gene rule | PMID
prephenate dehydrogenase | NAD+ + Prephenate -> 3-(4-hydroxyphenyl)pyruvate + CO2 + NADH | cytoplasm | 1.3.1.12 | ERR2221161.contigs.RAST.CDS.2575 | -
Tyrosine Transaminase | 2-Oxoglutarate + L-tyrosine <-> 3-(4-hydroxyphenyl)pyruvate + L-glutamate | cytoplasm | 2.6.1.1, 2.6.1.5, 2.6.1.57, 2.6.1.9 | ERR2221161.contigs.RAST.CDS.2118 or ERR2221161.contigs.RAST.CDS.1046 or ERR2221161.contigs.RAST.CDS.1923 or ERR2221161.contigs.RAST.CDS.2118 or (unknown gene and ERR2221161.contigs.RAST.CDS.661) | -
PrephenateNADP+ oxidoreductase(decarboxylating) | NADP+ + Prephenate -> 3-(4-hydroxyphenyl)pyruvate + CO2 + NADPH | cytoplasm | 1.3.1.13 | ERR2221161.contigs.RAST.CDS.2575 | -

Genes: ERR2221161.contigs.RAST.CDS.2575, ERR2221161.contigs.RAST.CDS.2118, ERR2221161.contigs.RAST.CDS.1046, ERR2221161.contigs.RAST.CDS.1923, ERR2221161.contigs.RAST.CDS.661

Subsystem: Tyrosine metabolism